# DNA damage response > mismatch repair (MMR) > MLH1-PMS1 heterodimer > component MLH1

Organism: Oryza alta
Source: MapMan bin assignment (PLAZA 5.0)

Genes assigned to this bin (2):
- GWHGAZTO059365
- GWHGAZTO007037

Identifier: 14.7.2.1
Parent bin: DNA damage response > mismatch repair (MMR) > MLH1-PMS1 heterodimer
